A KEGG organism pathway
Organism: Roseomonas mucosa (Prokaryotes > Bacteria > Alphaproteobacteria > Roseomonas)
Genes are placed on KEGG's reference pathway by orthology. The organism may not use every step.
Only part of this genome's gene assignments is listed here.

[Genes]
- htpG (FOB66_21720): molecular chaperone HtpG [K04079]

Name of this pathway: Protein processing in endoplasmic reticulum - Roseomonas mucosa
KEGG pathway rmuc04141
Class: Genetic Information Processing > Folding, sorting and degradation

The endoplasmic reticulum (ER) is a subcellular organelle where proteins are folded with the help of lumenal chaperones. Newly synthesized peptides enter the ER via the sec61 pore and are glycosylated. Correctly folded proteins are packaged into transport vesicles that shuttle them to the Golgi complex. Misfolded proteins are retained within the ER lumen in complex with molecular chaperones. Proteins that are terminally misfolded bind to BiP and are directed toward degradation through the proteasome in a process called ER-associated degradation (ERAD). Accumulation of misfolded proteins in the ER causes ER stress and activates a signaling pathway called the unfolded protein response (UPR). In certain severe situations, however, the protective mechanisms activated by the UPR are not sufficient to restore normal ER function and cells die by apoptosis.
